Organism: Sequoiadendron giganteum
Source: MapMan bin assignment (PLAZA 5.0)

Genes assigned to this bin (1):
- SEGI_17267

MapMan bin: Chromatin organisation > DNA methylation > RNA-directed DNA methylation (RdDM) pathway > RNA polymerase-IV/V auxiliary factor (RDM4)
Identifier: 12.5.1.6
Parent bin: Chromatin organisation > DNA methylation > RNA-directed DNA methylation (RdDM) pathway
